One subsystem of Path2Models BMID000000140306, a genome-scale metabolic model of Paenibacillus terrae (strain HPL-003): 2 reactions and 3 genes.
The model assigns no subsystems; reactions are grouped by the KEGG pathway of their KEGG reaction, so a group may be only a fragment of its pathway. Arrows are two-way because the pipeline did not curate directions.

- 2-oxoglutarate + L-tyrosine zwitterion <=> 3-(4-hydroxyphenyl)pyruvate + L-glutamate in the intracellular. L-tyrosine:2-oxoglutarate aminotransferase (EC 2.6.1.1, 2.6.1.5, 2.6.1.57, 2.6.1.9), encoded by HPL003_21790 or HPL003_23340.
- prephenate + NAD(+) <=> NADH(2-) + CO(2) + 3-(4-hydroxyphenyl)pyruvate in the intracellular. Prephenate:NAD+ oxidoreductase(decarboxylating) (EC 1.3.1.12, 1.3.1.43, 1.3.1.52), encoded by HPL003_23335.

Genes: HPL003_21790, HPL003_23340, HPL003_23335

Subsystem: Novobiocin biosynthesis